TRNA-queuosine biosynthesis in Xenorhabdus szentirmaii DSM 16338

Class: tRNA modification. Proteins placed by automatic annotation (unreviewed entries).

Member: preQ1 synthase (EC 1.7.1.13). Genes: queF (XSR1_20047, W1IWL3)
  7-aminomethyl-7-carbaguanine + 2 NADP(+) = 7-cyano-7-carbaguanine + 2 NADPH + 3 H(+) [RHEA:13409]
Member: tRNA-guanosine(34) preQ1 transglycosylase (EC 2.4.2.29). Genes: tgt (XSR1_30163, W1J1G5)
  7-aminomethyl-7-carbaguanine + guanosine(34) in tRNA = 7-aminomethyl-7-carbaguanosine(34) in tRNA + guanine [RHEA:24104]
Member: S-adenosylmethionine:tRNA ribosyltransferase-isomerase (EC 2.4.99.17). Genes: queA (XSR1_30164, W1J0A3)
  7-aminomethyl-7-carbaguanosine(34) in tRNA + S-adenosyl-L-methionine = epoxyqueuosine(34) in tRNA + adenine + L-methionine + 2 H(+) [RHEA:32155]
Member: epoxyqueuosine reductase (EC 1.17.99.6). Genes: queH (XSR1_360028, W1J1J2), yjeS (XSR1_90072, W1J6Q5)
  epoxyqueuosine(34) in tRNA + AH2 = queuosine(34) in tRNA + A + H2O [RHEA:32159]
